EMBL GEMs Paenibacillus catalpae CGMCC 1 10784: Pyruvate metabolism
Organism: Paenibacillus catalpae CGMCC 1 10784
5 reactions and 4 genes.
The model file names no subsystems; reactions are grouped by the subsystem or pathway that their identifiers have in BiGG, VMH, KEGG or MetaCyc, so a group may be only a fragment of its pathway.

1. Acetate kinase, EC 2.7.2.15
   Acetate + ATP <=> Acetyl phosphate + ADP  (cytosol)
   Genes: WP_091189057.1

2. Acetyl-CoA synthetase, EC 6.2.1.1
   Acetate + ATP + CoA => Acetyl-CoA + AMP + Diphosphate  (cytosol)
   Genes: WP_091180947.1 or (WP_091180947.1 and WP_091186309.1)

3. Aldose reductase (acetol)
   Acetol + H+ + NADPH => (S)-Propane-1,2-diol + NADP+  (cytosol)

4. Alcohol dehydrogenase  reverse rxn  acetaldehyde   ethanol, EC 1.1.1.71
   Acetaldehyde + H+ + NADH => Ethanol + NAD+  (cytosol)
   Genes: WP_091184767.1

5. Alcohol dehydrogenase (ethanol), EC 1.1.1.71
   Ethanol + NAD+ <=> Acetaldehyde + H+ + NADH  (cytosol)
   Genes: WP_091184767.1

Genes: WP_091189057.1, WP_091180947.1, WP_091186309.1, WP_091184767.1